Detoxification

Organism: Sorghum bicolor
Source: Plant Reactome R-SBI-9613003

Inferred computationally, by protein orthology, from the curated rice pathway; names of forms and residue numbers follow that pathway's proteins.

Parent pathway: Metabolism and regulation
Child pathways:
- Reactive oxygen species (ROS) homeostasis

Members (sub-pathways included) (15): LOC110431820, LOC110432872, LOC8057804, LOC8058035, LOC8058337, LOC8062139, LOC8062736, LOC8066912, LOC8067209, LOC8067250, LOC8068761, LOC8068961, LOC8081447, LOC8081584, LOC8086300
Oryza sativa Japonica Group genes: CPK13, CPK5, RBOHE, RBOHF